Organism: Flavobacterium franklandianum. Proteins placed by automatic annotation (unreviewed entries).

Member: glycine hydroxymethyltransferase (EC 2.1.2.1). Genes: glyA (FNW17_07075, A0A553CM79)
  (6R)-5,10-methylene-5,6,7,8-tetrahydrofolate + glycine + H2O = (6S)-5,6,7,8-tetrahydrofolate + L-serine [RHEA:15481]
Member: methylenetetrahydrofolate reductase (NADH) (EC 1.5.1.54); methylenetetrahydrofolate reductase [NAD(P)H] (EC 1.5.1.20). Genes: metF (FNW17_09120, A0A553CKS2)
  (6S)-5-methyl-5,6,7,8-tetrahydrofolate + NAD(+) = (6R)-5,10-methylene-5,6,7,8-tetrahydrofolate + NADH + H(+) [RHEA:19821]
Member: methylenetetrahydrofolate dehydrogenase (NADP(+)) (EC 1.5.1.5); methenyltetrahydrofolate cyclohydrolase (EC 3.5.4.9). Genes: folD (FNW17_14255, A0A553C785)
  (6R)-5,10-methylene-5,6,7,8-tetrahydrofolate + NADP(+) = (6R)-5,10-methenyltetrahydrofolate + NADPH [RHEA:22812]
  (6R)-5,10-methenyltetrahydrofolate + H2O = (6R)-10-formyltetrahydrofolate + H(+) [RHEA:23700]

Pathway: tetrahydrofolate interconversion (one-carbon metabolism) in Flavobacterium franklandianum.
